Purine nucleoside salvage in Geodermatophilus amargosae

Class: Purine metabolism. Proteins placed by automatic annotation (unreviewed entries).

Member: purine-nucleoside phosphorylase (EC 2.4.2.1). Genes: SAMN05660657_00758 (A0A1I6XZN7)
  a purine 2'-deoxy-D-ribonucleoside + phosphate = a purine nucleobase + 2-deoxy-alpha-D-ribose 1-phosphate [RHEA:36431]
